IMP biosynthesis via salvage pathway in Pseudoramibacter alactolyticus ATCC 23263

Class: Purine metabolism. Proteins placed by automatic annotation (unreviewed entries).

Sub-pathway: IMP from hypoxanthine
Step 1 of 1: hypoxanthine phosphoribosyltransferase (EC 2.4.2.8). Genes: hpt (HMP0721_1150, E6MGL7)
  GMP + diphosphate = guanine + 5-phospho-alpha-D-ribose 1-diphosphate [RHEA:25424]
  IMP + diphosphate = hypoxanthine + 5-phospho-alpha-D-ribose 1-diphosphate [RHEA:17973]
